Protoheme biosynthesis in Pseudogulbenkiania subflava DSM 22618

Class: Porphyrin-containing compound metabolism. Proteins placed by automatic annotation (unreviewed entries).

Sub-pathway: protoheme from protoporphyrin-IX
Step 1 of 1: protoporphyrin ferrochelatase (EC 4.98.1.1); coproporphyrin ferrochelatase (EC 4.99.1.9). Genes: hemH (SAMN02745746_03655, A0A1Y6CE66)
  heme b + 2 H(+) = protoporphyrin IX + Fe(2+) [RHEA:22584]
  Fe-coproporphyrin III + 2 H(+) = coproporphyrin III + Fe(2+) [RHEA:49572]

Not placed at a step:
Other members. Genes: SAMN02745746_00225 (A0A1Y6B7D5)
